A KEGG organism pathway
Organism: Drechmeria coniospora (Eukaryotes > Fungi > Ascomycetes > Sordariomycetes)
The steps and any description are KEGG's general ones. This genome's genes are matched to them by orthology.

Reactions:
* (3S)-3-Hydroxyadipyl-CoA => 3-Oxoadipyl-CoA. (3S)-3-Hydroxyadipyl-CoA + NAD+ <=> 3-Oxoadipyl-CoA + NADH + H+ (R06941, EC 1.1.1.157). Catalysed by 3-hydroxybutyryl-CoA dehydrogenase: DCS_02609 (63715252).
* Phenylpyruvate <=> L-Phenylalanine. L-Phenylalanine + 2-Oxoglutarate <=> Phenylpyruvate + L-Glutamate (R00694, EC 2.6.1.1, 2.6.1.5, 2.6.1.57, 2.6.1.9). Catalysed by histidinol-phosphate aminotransferase: DCS_00624 (63713267); aromatic amino acid aminotransferase I / 2-aminoadipate transaminase: DCS_07965 (63720608); aspartate aminotransferase, cytoplasmic: DCS_00459 (63713102), DCS_02450 (63715093); aspartate aminotransferase, mitochondrial: DCS_07851 (63720494).
* Phenylpyruvate => 2-Hydroxyphenylacetate. Phenylpyruvate + Oxygen <=> 2-Hydroxyphenylacetate + CO2 (R01372, EC 1.13.11.27). Catalysed by 4-hydroxyphenylpyruvate dioxygenase: DCS_07228 (63719871).
* 2-Phenylacetamide => Phenylacetic acid. 2-Phenylacetamide + H2O <=> Phenylacetic acid + Ammonia (R02540, EC 3.5.1.4). Catalysed by amidase: DCS_08043 (63720686).
* L-Phenylalanine => trans-Cinnamate. L-Phenylalanine <=> trans-Cinnamate + Ammonia (R00697, EC 4.3.1.24). Catalysed by phenylalanine ammonia-lyase: DCS_07050 (63719693).
* L-Phenylalanine => 2-Phenylacetamide. L-Phenylalanine + Oxygen <=> 2-Phenylacetamide + CO2 (R00698, EC 1.11.1.21). Catalysed by catalase-peroxidase: DCS_04420 (63717063).
* L-Phenylalanine => Phenethylamine. L-Phenylalanine <=> Phenethylamine + CO2 (R00699, EC 4.1.1.28). Catalysed by aromatic-L-amino-acid/L-tryptophan decarboxylase: DCS_00724 (63713367).
* Phenethylamine <=> Phenylacetaldehyde. Phenethylamine + Oxygen + H2O <=> Phenylacetaldehyde + Ammonia + Hydrogen peroxide (R02613, EC 1.4.3.21). Catalysed by primary-amine oxidase: DCS_04637 (63717280), DCS_04996 (63717639).

Name of this pathway: Phenylalanine metabolism - Drechmeria coniospora
KEGG pathway dcon00360
Class: Metabolism > Amino acid metabolism
